MapMan bin: RNA processing > RNA modification > tRNA maturation > tRNA thiolation CTU1-URM1 pathway > CTU1-CTU2 tRNA thiouridylase complex > component CTU2
Species: Manihot esculenta
Database: MapMan bin assignment (MapMan store resource 540)
Identifier: 16.2.4.13.4.2
Parent bin: RNA processing > RNA modification > tRNA maturation > tRNA thiolation CTU1-URM1 pathway > CTU1-CTU2 tRNA thiouridylase complex

Genes assigned to this bin (2):
- LOC110622068 (cytoplasmic tRNA 2-thiolation protein 2)
- manes.08g050400
